EMBL GEMs Helicobacter typhlonius: Lipopolysaccharide Biosynthesis / Recycling
Organism: Helicobacter typhlonius
42 reactions and 14 genes.
The model file names no subsystems; reactions are grouped by the subsystem or pathway that their identifiers have in BiGG, VMH, KEGG or MetaCyc, so a group may be only a fragment of its pathway.

1. 3-deoxy -D-manno-octulosonic -acid 8-phosphate synthase, EC 2.5.1.55
   D-Arabinose 5-phosphate + H2O + Phosphoenolpyruvate => 3-Deoxy-D-manno-octulosonate 8-phosphate + Phosphate  (cytosol)
   Genes: kdsA

2. 3-deoxy-manno-octulosonate-8-phosphatase, EC 3.1.3.45
   H2O + 3-Deoxy-D-manno-octulosonate 8-phosphate => 3-Deoxy-D-manno-2-octulosonate + Phosphate  (cytosol)
   Genes: BN2458_RS08890

3. Sedoheptulose 7-phosphate isomerase, EC 5.3.1.28
   Sedoheptulose 7-phosphate => D-Glycero-D-manno-heptose 7-phosphate  (cytosol)
   Genes: gmhA

4. D-glycero-D-manno-heptose 7-phosphate kinase
   ATP + D-Glycero-D-manno-heptose 7-phosphate => ADP + D-Glycero-D-manno-heptose 1,7-bisphosphate + H+  (cytosol)
   Genes: rfaE1 or BN2458_RS07880

5. D-glycero-D-manno-heptose 1,7-bisphosphate phosphatase
   D-Glycero-D-manno-heptose 1,7-bisphosphate + H2O => D-Glycero-D-manno-heptose 1-phosphate + Phosphate  (cytosol)
   Genes: BN2458_RS06955

6. D-glycero-D-manno-hepose 1-phosphate adenyltransferase, EC 2.7.7.70
   ATP + D-Glycero-D-manno-heptose 1-phosphate + H+ => ADP-D-glycero-D-manno-heptose + Diphosphate  (cytosol)
   Genes: rfaE1 or BN2458_RS07880

7. ADP-D-glycero-D-manno-heptose epimerase, EC 5.1.3.20
   ADP-D-glycero-D-manno-heptose => ADP-L-glycero-D-manno-heptose  (cytosol)
   Genes: rfaD

8. Heptosyltransferase I (LPS core synthesis) (glucosediaminyl)
   ADP-L-glycero-D-manno-heptose + KDO(2)-lipid (A) (glucosediaminyl) => ADP + H+ + Heptosyl-kdo2-lipidA (glucosediaminyl)  (cytosol)

9. Heptosyltransferase II (LPS core synthesis) (glucosediaminyl)
   ADP-L-glycero-D-manno-heptose + Heptosyl-kdo2-lipidA (glucosediaminyl) => ADP + H+ + Heptosyl-heptosyl-kdo2-lipidA (glucosediaminyl)  (cytosol)
   Genes: WP_034327963.1

10. Glucosyltransferase (LPS core synthesis) (glucosediamine) (glucosyl-(1->4Hep1)-heptosyl-(1->3)-heptosyl-(1->5)-kdo2-lipidA)
   UDPglucose + Heptosyl-heptosyl-kdo2-lipidA (glucosediaminyl) => H+ + UDP + Glucosyl-heptosyl-heptosyl-kdo2-lipidA (glucosediamine)  (cytosol)

11. Heptosyltransferase (LPS core synthesis) (glucosediamine) (heptosyl-(1->3Hep2)-glucosyl-(1->4Hep1)-heptosyl-(1->3)-heptosyl-(1->5)-kdo2-lipidA)
   ADP-L-glycero-D-manno-heptose + Glucosyl-heptosyl-heptosyl-kdo2-lipidA (glucosediamine) => ADP + H+ + Heptosyl-glucosyl-heptosyl-heptosyl-kdo2-lipidA (glucosediamine)  (cytosol)

12. Geobacter metallireucens modelified lipid A transport via ABC system (periplasm)
   ATP [cytosol] + H2O [cytosol] + Heptosyl-glucosyl-heptosyl-heptosyl-kdo2-lipidA (glucosediamine) [cytosol] => ADP [cytosol] + H+ [cytosol] + Phosphate [cytosol] + Heptosyl-glucosyl-heptosyl-heptosyl-kdo2-lipidA (glucosediamine) [periplasm]
   Genes: BN2458_RS08550

13. 4-amino-4-deoxy-L-arabinotransferase (LPS lipid A modification, periplasmic face of membrane))
   Undecaprenyl phosphate-4-amino-4-deoxy-L-arabinose + Heptosyl-glucosyl-heptosyl-heptosyl-kdo2-lipidA (glucosediamine) => Undecaprenyl phosphate + 4-Amino-4-deoxy-L-arabinose modified core oligosaccharide lipid A (G. metallireducens, variant 2)  (periplasm)

14. G. metallireducens core lipid A transport via ABC system (periplasm to extracellular)
   ATP [cytosol] + H2O [cytosol] + 4-Amino-4-deoxy-L-arabinose modified core oligosaccharide lipid A (G. metallireducens, variant 2) [periplasm] => ADP [cytosol] + H+ [cytosol] + Phosphate [cytosol] + 4-Amino-4-deoxy-L-arabinose modified core oligosaccharide lipid A (G. metallireducens, variant 2) [extracellular space]

15. Undecaprenyl phosphate transport (cytoplasm to periplasm)
   Undecaprenyl phosphate [periplasm] => Undecaprenyl phosphate [cytosol]

16. UDP-N-acetylglucosamine 3-dehydrogenase, NAD-dependent
   NAD+ + UDP-N-acetyl-D-glucosamine <=> H+ + NADH + UDP-2-acetamido-2-deoxy-alpha-D-ribo-hexopyranos-3-ulose  (cytosol)
   Genes: BN2458_RS07360

17. UDP-2-acetamido-2-deoxy-alpha-D-ribo-hexopyranos-3-ulose 3-aminotransferase
   L-Glutamate + UDP-2-acetamido-2-deoxy-alpha-D-ribo-hexopyranos-3-ulose <=> 2-Oxoglutarate + UDP-2-N-acetylglucose-2,3-diamine  (cytosol)
   Genes: BN2458_RS07365

18. UDP-4''-ketopentose:UDP-4-amino-4-deoxy-L-arabinose aminotransferase, EC 2.6.1.87
   L-Glutamate + UDP-4-keto-pyranose <=> 2-Oxoglutarate + Uridine 5''-diphospho-{beta}-4-deoxy-4-amino-L-arabinose  (cytosol)
   Genes: WP_034328368.1

19. UDP-2-N-acetylglucose-2,3-diamine acyltransferase
   (R)-3-Hydroxytetradecanoyl-[acyl-carrier protein] + UDP-2-N-acetylglucose-2,3-diamine <=> Acyl carrier protein + H+ + UDP-3-N-(3-hydroxytetradecanoyl)-2-N-acetylglucosediamine  (cytosol)

20. UDP-N-acetylglucosamine acyltransferase, EC 2.3.1.129
   (R)-3-Hydroxytetradecanoyl-[acyl-carrier protein] + UDP-N-acetyl-D-glucosamine <=> Acyl carrier protein + UDP-3-O-(3-hydroxytetradecanoyl)-N-acetylglucosamine  (cytosol)

21. UDP-3-O-acetylglucosamine deacetylase, EC 3.5.1.108
   H2O + UDP-3-O-(3-hydroxytetradecanoyl)-N-acetylglucosamine => Acetate + UDP-3-O-(3-hydroxytetradecanoyl)-D-glucosamine  (cytosol)

22. UDP-3-O-(3-hydroxymyristoyl)glucosamine acyltransferase, EC 2.3.1.191
   (R)-3-Hydroxytetradecanoyl-[acyl-carrier protein] + UDP-3-O-(3-hydroxytetradecanoyl)-D-glucosamine => Acyl carrier protein + H+ + UDP-2,3-bis(3-hydroxytetradecanoyl)glucosamine  (cytosol)

23. Lipid A disaccaride synthase, EC 2.4.1.182
   2,3-Bis(3-hydroxytetradecanoyl)-beta-D-glucosaminyl 1-phosphate + UDP-2,3-bis(3-hydroxytetradecanoyl)glucosamine => H+ + Lipid A Disaccharide + UDP  (cytosol)

24. Tetraacyldisaccharide 4'kinase, EC 2.7.1.130
   ATP + Lipid A Disaccharide => ADP + H+ + 2,3,2'3'-Tetrakis(beta-hydroxymyristoyl)-D-glucosaminyl-1,6-beta-D-glucosamine 1,4'-bisphosphate  (cytosol)
   Genes: BN2458_RS00345

25. 3-deoxy-D-manno-octulosonic acid transferase, EC 2.4.99.12
   CMP-3-deoxy-D-manno-octulosonate + 2,3,2'3'-Tetrakis(beta-hydroxymyristoyl)-D-glucosaminyl-1,6-beta-D-glucosamine 1,4'-bisphosphate => CMP + H+ + KDO-lipid IV(A)  (cytosol)

26. 3-deoxy-D-manno-octulosonic acid transferase, EC 2.4.99.13
   CMP-3-deoxy-D-manno-octulosonate + KDO-lipid IV(A) => CMP + H+ + KDO(2)-lipid IV(A)  (cytosol)

27. Endotoxin Synthesis (palmitoleoyl ACP)
   Cis-hexadec-9-enoyl-[acyl-carrier protein] (n-C16:1) + KDO(2)-lipid IV(A) => Acyl carrier protein + KDO(2)-lipid IV(A) with palmitoleoyl  (cytosol)

28. Endotoxin Synthesis (myristoyl transferase)
   KDO(2)-lipid IV(A) with palmitoleoyl + Myristoyl-ACP (n-C14:0ACP) => Acyl carrier protein + Cold adapted KDO(2)-lipid (A)  (cytosol)

29. Lipid (cold) A transport via ABC system (periplasm)
   ATP [cytosol] + H2O [cytosol] + Cold adapted KDO(2)-lipid (A) [cytosol] => ADP [cytosol] + H+ [cytosol] + Phosphate [cytosol] + Cold adapted KDO(2)-lipid (A) [periplasm]
   Genes: BN2458_RS08550

30. Cold lipid A transport via vector (periplasm to extracellular)
   Cold adapted KDO(2)-lipid (A) [periplasm] => Cold adapted KDO(2)-lipid (A) [extracellular space]

31. UDP-sugar hydrolase, EC 3.6.1.54
   H2O + UDP-2,3-bis(3-hydroxytetradecanoyl)glucosamine => 2 H+ + 2,3-Bis(3-hydroxytetradecanoyl)-beta-D-glucosaminyl 1-phosphate + UMP  (cytosol)

32. UDP-3-N-2-N-acetylglucosediamine deacetylase
   H2O + UDP-3-N-(3-hydroxytetradecanoyl)-2-N-acetylglucosediamine => Acetate + UDP-3-N-(3-hydroxytetradecanoyl)-glucose-2,3-diamine  (cytosol)

33. UDP-3-N-(3-hydroxymyristoyl)glucosediamine 2-N-acyltransferase
   (R)-3-Hydroxytetradecanoyl-[acyl-carrier protein] + UDP-3-N-(3-hydroxytetradecanoyl)-glucose-2,3-diamine => Acyl carrier protein + H+ + UDP-2,3-bis(3-hydroxytetradecanoyl)glucosediamine  (cytosol)

34. Lipid A disaccaride synthase (glucosediaminyl)
   2,3-Bis(3-hydroxytetradecanoyl)-beta-D-glucosediamine 1-phosphate + UDP-2,3-bis(3-hydroxytetradecanoyl)glucosediamine => H+ + UDP + Lipid A Disaccharide (glucosediaminyl)  (cytosol)

35. Tetraacyldisaccharide 4'kinase (glucosediaminyl)
   ATP + Lipid A Disaccharide (glucosediaminyl) => ADP + H+ + 2,3,2'3'-Tetrakis(beta-hydroxymyristoyl)-D-glucosaminyl-1,6-beta-D-glucosediaminyl 1,4'-bisphosphate  (cytosol)
   Genes: BN2458_RS00345

36. 3-deoxy-D-manno-octulosonic acid transferase (glucosediaminyl)
   CMP-3-deoxy-D-manno-octulosonate + 2,3,2'3'-Tetrakis(beta-hydroxymyristoyl)-D-glucosaminyl-1,6-beta-D-glucosediaminyl 1,4'-bisphosphate => CMP + H+ + KDO-lipid IV(A) (glucosediaminyl)  (cytosol)

37. 3-deoxy-D-manno-octulosonic acid transferase (glucosediaminyl)
   CMP-3-deoxy-D-manno-octulosonate + KDO-lipid IV(A) (glucosediaminyl) => CMP + H+ + KDO(2)-lipid IV(A) (glucosediaminyl)  (cytosol)

38. Endotoxin Synthesis (lauroyl transferase) (glucosediaminyl)
   Dodecanoyl-ACP (n-C12:0ACP) + KDO(2)-lipid IV(A) (glucosediaminyl) => Acyl carrier protein + KDO(2)-lipid IV(A) with laurate (glucosediaminyl)  (cytosol)
   Genes: BN2458_RS00845

39. Endotoxin Synthesis (myristoyl transferase) (glucosediaminyl)
   Myristoyl-ACP (n-C14:0ACP) + KDO(2)-lipid IV(A) with laurate (glucosediaminyl) => Acyl carrier protein + KDO(2)-lipid (A) (glucosediaminyl)  (cytosol)

40. UDP-N-2,N-3-di-(3-hydroxyacyl)glucosediamine pyrophosphatase
   H2O + UDP-2,3-bis(3-hydroxytetradecanoyl)glucosediamine => 2 H+ + UMP + 2,3-Bis(3-hydroxytetradecanoyl)-beta-D-glucosediamine 1-phosphate  (cytosol)

41. UDP-glucuronate C-4'' decarboxylase, EC 1.1.1.305
   NAD+ + UDP-D-glucuronate => CO2 + NADH + UDP-4-keto-pyranose  (cytosol)

42. Transport (cytoplasm to periplasm)
   Undecaprenyl phosphate-4-amino-4-deoxy-L-arabinose [cytosol] => Undecaprenyl phosphate-4-amino-4-deoxy-L-arabinose [periplasm]

Genes: rfaD, BN2458_RS00845, BN2458_RS08550, rfaE1, BN2458_RS07880, BN2458_RS06955, WP_034327963.1, BN2458_RS08890, kdsA, gmhA, BN2458_RS00345, BN2458_RS07360, BN2458_RS07365, WP_034328368.1